Organism: Oryza sativa Japonica Group
Source: MapMan bin assignment (MapMan store resource 541)

Genes assigned to this bin (1):
- LOC4336096 (probable inactive ATP-dependent zinc metalloprotease FTSHI 3, chloroplastic)

MapMan bin: Protein translocation > chloroplast > inner envelope TIC translocation system > AAA-ATPase motor complex > FtsH12-FtsHi subcomplex > component FtsHi
Identifier: 23.1.3.4.1.2
Parent bin: Protein translocation > chloroplast > inner envelope TIC translocation system > AAA-ATPase motor complex > FtsH12-FtsHi subcomplex
